A KEGG organism pathway
Organism: Bos mutus (wild yak) (Eukaryotes > Animals > Mammals > Artiodactyla)
Derived from the reference map by orthology, which does not show that the pathway is active here.

Interactions and regulation (reference wiring, genes placed by orthology):
- Key: -> activation, -| inhibition, => induced expression, =| repressed expression, --- binding, -+- dissociation, ..> indirect effect, -/- lost interaction, ... state change.
- Dopamine -> DRD2; DRD1; DRD5; DRD3/DRD4
- DRD2 -| TH (indirect effect)
- DRD5 -> GNAQ; GNAL/102266153 [GNAS]/102286123 [GNAS]
- GNAL/102266153 [GNAS]/102286123 [GNAS] -> ADCY5
- ADCY5 -> 3',5'-Cyclic AMP
- 3',5'-Cyclic AMP -> PRKACB/PRKACA
- PRKACB/PRKACA -> CREB1 group (CREB1, ATF2, ATF4, CREB3L2, CREB3L1, CREB3L3, CREB3, CREB3L4, CREB5, ATF6B); PPP1R1B; CACNA1C/CACNA1D; GRIN2A/GRIN2B; GRIA1 group (GRIA1, GRIA2, GRIA3, GRIA4) (phosphorylation)
- PRKACB/PRKACA -> MAPK13 group (MAPK13, MAPK14, MAPK12, MAPK11, MAPK9, MAPK10, MAPK8) (indirect effect)
- PRKACB/PRKACA -| SCN1A (phosphorylation)
- MAPK13 group -> FOS
- PPP1R1B -| PPP1CB/PPP1CA/PPP1CC
- PPP1CB/PPP1CA/PPP1CC -| CACNA1C/CACNA1D; GRIN2A/GRIN2B; GRIA1 group (dephosphorylation)
- GNAQ -> PLCB4 group (PLCB4, PLCB1, PLCB3, PLCB2)
- PLCB4 group -> D-myo-Inositol 1,4,5-trisphosphate; Diacylglycerol
- D-myo-Inositol 1,4,5-trisphosphate -> ITPR1/ITPR2/ITPR3
- Diacylglycerol -> PRKCA/PRKCB/PRKCG
- PRKCA/PRKCB/PRKCG -> FOS
- DRD1 -> GNAQ; GNAL/102266153 [GNAS]/102286123 [GNAS]
- DRD1 --- CALY
- DRD2 -> SLC6A3
- DRD2 -> GNAI1 group (GNAI1, GNAI2, GNAI3, GNAO1, GNB1, GNB2, GNB3, GNB4, GNB5, GNG2, GNG3, GNG4, GNG5, GNG7, GNG8, GNG10, GNG11, GNG14, GNG12, GNG13, GNGT1, GNGT2, 102269855 [GNG5]); the complex of ARRB2/ARRB1 + PPP2CA group (PPP2CA, PPP2CB, PPP2R1A, PPP2R1B, PPP2R2C, PPP2R2B, PPP2R2A, PPP2R2D, PPP2R3C, PPP2R3B, PPP2R3A, PPP2R5E, PPP2R5C, PPP2R5D, PPP2R5B, PPP2R5A, 102279886 [PPP2C], 102278583 [PPP2R1])
- GNAI1 group -> KCNJ3 group (KCNJ3, KCNJ6, KCNJ9, KCNJ5); PLCB4 group
- GNAI1 group -| CACNA1A/CACNA1B; SCN1A; ADCY5
- DRD3/DRD4 -> GNAI1 group
- Calcium cation -> CALM2 group (CALM2, CALML3, CALM1, CALM3, CALML4, CALML6, 102265605 [CALM], 102266295 [CALM], 102271961 [CALM], 102280361 [CALM], 102287375 [CALM]); PRKCA/PRKCB/PRKCG; CREB1 group
- CALM2 group -> PPP3CA/PPP3CB/PPP3CC; CAMK2A group (CAMK2A, CAMK2G, CAMK2D, CAMK2B)
- PPP3CA/PPP3CB/PPP3CC -| PPP1R1B; CACNA1C/CACNA1D (dephosphorylation)
- PPP2CA group -| AKT3/AKT2/AKT1 (dephosphorylation)
- AKT3/AKT2/AKT1 -| GSK3A/GSK3B (phosphorylation)
- GSK3A/GSK3B -| GRIN2A/GRIN2B; the complex of KIF5A/KIF5C/KIF5B + GRIA1 group (indirect effect)
- GSK3A/GSK3B -> the complex of CLOCK + BMAL1 (indirect effect)

Genes:
- MAOA (102278212): monoamine oxidase A [K00274; EC 1.4.3.4]
- MAOB (102278499): monoamine oxidase B [K00274; EC 1.4.3.4]
- TH (102274970): tyrosine hydroxylase [K00501; EC 1.14.16.2]
- COMT (102271180): catechol-O-methyltransferase [K00545; EC 2.1.1.6]
- 102277953: transmembrane O-methyltransferase [K00545; EC 2.1.1.6]
- DDC (102287020): dopa decarboxylase [K01593; EC 4.1.1.28, 4.1.1.105]
- 102265605: calmodulin-alpha [K02183]
- 102266295: calmodulin [K02183]
- CALM2 (102268061): calmodulin-2 isoform X2 [K02183]
- CALML3 (102269657): calmodulin-like protein 3 [K02183]
- 102271961: calmodulin-2/4-like [K02183]
- 102280361: calmodulin-alpha [K02183]
- CALM1 (102281667): calmodulin-1 isoform X1 [K02183]
- CALM3 (102282476): calmodulin-3 [K02183]
- CALML4 (102284406): calmodulin-like protein 4 [K02183]
- CALML6 (102285968): LOW QUALITY PROTEIN: calmodulin-like protein 6 [K02183]
- 102287375: calmodulin [K02183]
- CLOCK (102284331): clock circadian regulator [K02223; EC 2.3.1.48]
- BMAL1 (102265082): aryl hydrocarbon receptor nuclear translocator-like protein 1 [K02296]
- PRKCA (102278724): protein kinase C alpha type isoform X1 [K02677; EC 2.7.11.13]
- GSK3B (102275260): glycogen synthase kinase-3 beta isoform X1 [K03083; EC 2.7.11.26]
- PPP2R1A (102278265): serine/threonine-protein phosphatase 2A 65 kDa regulatory subunit A alpha isoform [K03456]
- 102278583: serine/threonine-protein phosphatase 2A 65 kDa regulatory subunit A alpha isoform [K03456]
- PPP2R1B (102285183): serine/threonine-protein phosphatase 2A 65 kDa regulatory subunit A beta isoform isoform X2 [K03456]
- DRD1 (102277347): D(1A) dopamine receptor [K04144]
- DRD2 (102271086): D(2) dopamine receptor isoform X1 [K04145]
- DRD3 (102280251): D(3) dopamine receptor [K04146]
- DRD4 (138984623): D(4) dopamine receptor [K04147]
- CACNA1A (102266763): LOW QUALITY PROTEIN: voltage-dependent P/Q-type calcium channel subunit alpha-1A [K04344]
- PRKACB (102269124): cAMP-dependent protein kinase catalytic subunit beta isoform X1 [K04345; EC 2.7.11.11]
- PRKACA (102281757): LOW QUALITY PROTEIN: cAMP-dependent protein kinase catalytic subunit alpha [K04345; EC 2.7.11.11]
- GNG14 (102271265): guanine nucleotide-binding protein G(I)/G(S)/G(O) subunit gamma-7 [K04347]
- GNG12 (102287427): guanine nucleotide-binding protein G(I)/G(S)/G(O) subunit gamma-12 [K04347]
- PPP3CA (102266749): protein phosphatase 3 catalytic subunit alpha isoform X1 [K04348; EC 3.1.3.16]
- PPP3CB (102275863): serine/threonine-protein phosphatase 2B catalytic subunit beta isoform isoform X1 [K04348; EC 3.1.3.16]
- PPP3CC (102286752): serine/threonine-protein phosphatase 2B catalytic subunit gamma isoform isoform X2 [K04348; EC 3.1.3.16]
- PPP2R2C (102272209): protein phosphatase 2, regulatory subunit B, gamma isoform X1 [K04354]
- PPP2R2B (102287363): serine/threonine-protein phosphatase 2A 55 kDa regulatory subunit B beta isoform isoform X1 [K04354]
- PPP2R2A (102287455): serine/threonine-protein phosphatase 2A 55 kDa regulatory subunit B alpha isoform isoform X1 [K04354]
- PPP2R2D (102287482): LOW QUALITY PROTEIN: serine/threonine-protein phosphatase 2A 55 kDa regulatory subunit B delta isoform [K04354]
- ATF4 (102267423): cyclic AMP-dependent transcription factor ATF-4 [K04374]
- FOS (102275053): protein c-Fos [K04379]
- PPP2CA (102266065): serine/threonine-protein phosphatase 2A catalytic subunit alpha isoform [K04382; EC 3.1.3.16]
- 102279886: serine/threonine-protein phosphatase 2A catalytic subunit beta isoform-like [K04382; EC 3.1.3.16]
- PPP2CB (102282540): serine/threonine-protein phosphatase 2A catalytic subunit beta isoform [K04382; EC 3.1.3.16]
- ARRB2 (102274804): beta-arrestin-2 isoform X1 [K04439]
- ARRB1 (102284170): beta-arrestin-1 isoform X4 [K04439]
- MAPK9 (102266960): mitogen-activated protein kinase 9 isoform X1 [K04440; EC 2.7.11.24]
- MAPK10 (102272421): mitogen-activated protein kinase 10 [K04440; EC 2.7.11.24]
- MAPK8 (102277976): mitogen-activated protein kinase 8 isoform X1 [K04440; EC 2.7.11.24]
- MAPK13 (102271030): mitogen-activated protein kinase 13 isoform X1 [K04441; EC 2.7.11.24]
- MAPK14 (102271320): mitogen-activated protein kinase 14 isoform X1 [K04441; EC 2.7.11.24]
- MAPK12 (102285848): LOW QUALITY PROTEIN: mitogen-activated protein kinase 12 [K04441; EC 2.7.11.24]
- MAPK11 (106701244): mitogen-activated protein kinase 11 isoform X1 [K04441; EC 2.7.11.24]
- ATF2 (102283891): cyclic AMP-dependent transcription factor ATF-2 isoform X1 [K04450]
- AKT3 (102265427): RAC-gamma serine/threonine-protein kinase isoform X1 [K04456; EC 2.7.11.1]
- AKT2 (102275199): AKT serine/threonine kinase 2 [K04456; EC 2.7.11.1]
- AKT1 (102283212): RAC-alpha serine/threonine-protein kinase [K04456; EC 2.7.11.1]
- CAMK2A (102271451): calcium/calmodulin-dependent protein kinase type II subunit alpha [K04515; EC 2.7.11.17]
- CAMK2G (102279381): calcium/calmodulin-dependent protein kinase type II subunit gamma isoform X1 [K04515; EC 2.7.11.17]
- CAMK2D (102280002): calcium/calmodulin-dependent protein kinase type II subunit delta isoform X1 [K04515; EC 2.7.11.17]
- CAMK2B (102281822): calcium/calmodulin-dependent protein kinase type II subunit beta isoform X1 [K04515; EC 2.7.11.17]
- GNAO1 (102280695): G protein subunit alpha o1 [K04534]
- GNB1 (102270539): guanine nucleotide-binding protein G(I)/G(S)/G(T) subunit beta-1 [K04536]
- GNB2 (102272842): guanine nucleotide-binding protein G(I)/G(S)/G(T) subunit beta-2 [K04537]
- GNB4 (102275603): guanine nucleotide-binding protein subunit beta-4 [K04538]
- GNB5 (102273730): guanine nucleotide-binding protein subunit beta-5 [K04539]
- GNG3 (102271562): guanine nucleotide-binding protein G(I)/G(S)/G(O) subunit gamma-3 [K04540]
- GNG4 (102279686): guanine nucleotide-binding protein G(I)/G(S)/G(O) subunit gamma-4 [K04541]
- GNG5 (102266890): guanine nucleotide-binding protein G(I)/G(S)/G(O) subunit gamma-5 [K04542]
- 102269855: guanine nucleotide-binding protein G(I)/G(S)/G(O) subunit gamma-5 [K04542]
- GNG7 (102266700): guanine nucleotide-binding protein G(I)/G(S)/G(O) subunit gamma-7 [K04543]
- GNG8 (106701100): guanine nucleotide-binding protein G(I)/G(S)/G(O) subunit gamma-8 [K04544]
- GNG10 (106701364): guanine nucleotide-binding protein G(I)/G(S)/G(O) subunit gamma-10 [K04545]
- GNG11 (102266636): guanine nucleotide-binding protein G(I)/G(S)/G(O) subunit gamma-11 [K04546]
- GNG13 (102287565): guanine nucleotide-binding protein G(I)/G(S)/G(O) subunit gamma-13 [K04547]
- GNGT1 (102266141): guanine nucleotide-binding protein G(T) subunit gamma-T1 isoform X1 [K04548]
- GNGT2 (102270926): guanine nucleotide-binding protein G(I)/G(S)/G(O) subunit gamma-T2 [K04549]
- GNAI1 (102273920): G protein subunit alpha i1 [K04630]
- GNAI2 (102274651): G protein subunit alpha i2 [K04630]
- GNAI3 (102285228): G protein subunit alpha i3 [K04630]
- 102266153: guanine nucleotide-binding protein G(s) subunit alpha isoforms XLas [K04632]
- 102286123: neuroendocrine secretory protein 55 [K04632]
- GNAL (102272478): guanine nucleotide-binding protein G(olf) subunit alpha isoform X1 [K04633]
- GNAQ (102287414): G protein subunit alpha q [K04634]
- SCN1A (102275090): voltage-gated sodium channel type I alpha [K04833]
- CACNA1B (102266839): voltage-dependent N-type calcium channel subunit alpha-1B isoform X1 [K04849]
- CACNA1C (102277590): voltage-dependent L-type calcium channel subunit alpha-1C isoform X1 [K04850]
- CACNA1D (102271623): voltage-dependent L-type calcium channel subunit alpha-1D isoform X5 [K04851]
- ITPR1 (102269088): inositol 1,4,5-trisphosphate-gated calcium channel ITPR1 isoform X1 [K04958]
- ITPR2 (102269013): inositol 1,4,5-trisphosphate-gated calcium channel ITPR2 isoform X1 [K04959]
- ITPR3 (102271039): inositol 1,4,5-trisphosphate-gated calcium channel ITPR3 [K04960]
- KCNJ3 (102269266): potassium voltage-gated channel subfamily J member 3 [K04997]
- KCNJ5 (102266376): potassium voltage-gated channel subfamily J member 5 [K04999]
- KCNJ6 (102274100): potassium voltage-gated channel subfamily J member 6 [K05000]
- KCNJ9 (102271283): potassium voltage-gated channel subfamily J member 9 [K05002]
- SLC6A3 (102268138): solute carrier family 6 member 3 [K05036]
- GRIA1 (102268808): glutamate ionotropic receptor AMPA type subunit 1 [K05197]
- GRIA2 (102281980): glutamate ionotropic receptor AMPA type subunit 2 [K05198]
- GRIA3 (102274060): glutamate ionotropic receptor AMPA type subunit 3 [K05199]
- GRIA4 (102281705): glutamate ionotropic receptor AMPA type subunit 4 [K05200]
- GRIN2A (102283831): glutamate receptor ionotropic, NMDA 2A isoform X1 [K05209]
- GRIN2B (102273574): glutamate receptor ionotropic, NMDA 2B [K05210]
- DRD5 (102277870): D(1B) dopamine receptor [K05840]
- PLCB4 (102264989): 1-phosphatidylinositol 4,5-bisphosphate phosphodiesterase beta-4 isoform X1 [K05858; EC 3.1.4.11]
- PLCB1 (102273347): 1-phosphatidylinositol 4,5-bisphosphate phosphodiesterase beta-1 isoform X1 [K05858; EC 3.1.4.11]
- PLCB3 (102276260): 1-phosphatidylinositol 4,5-bisphosphate phosphodiesterase beta-3 isoform X1 [K05858; EC 3.1.4.11]
- PLCB2 (102278948): LOW QUALITY PROTEIN: 1-phosphatidylinositol 4,5-bisphosphate phosphodiesterase beta-2 [K05858; EC 3.1.4.11]
- CREB1 (102281756): cyclic AMP-responsive element-binding protein 1 isoform X1 [K05870]
- PPP1CB (102266876): serine/threonine-protein phosphatase PP1-beta catalytic subunit [K06269; EC 3.1.3.16]
- PPP1CA (102270793): serine/threonine-protein phosphatase PP1-alpha catalytic subunit [K06269; EC 3.1.3.16]
- PPP1CC (102275429): serine/threonine-protein phosphatase PP1-gamma catalytic subunit [K06269; EC 3.1.3.16]
- GNB3 (102281665): guanine nucleotide-binding protein G(I)/G(S)/G(T) subunit beta-3 isoform X3 [K07825]
- GNG2 (102266170): guanine nucleotide-binding protein G(I)/G(S)/G(O) subunit gamma-2 [K07826]
- ADCY5 (102276460): adenylate cyclase type 5 [K08045; EC 4.6.1.1]
- SLC18A2 (102271632): solute carrier family 18 member A2 [K08155]
- SLC18A1 (102274678): chromaffin granule amine transporter [K08155]
- GSK3A (102273970): glycogen synthase kinase 3 alpha [K08822; EC 2.7.11.26]
- CREB5 (102275204): cyclic AMP-responsive element-binding protein 5 isoform X1 [K09047]
- CREB3L2 (102264680): cyclic AMP-responsive element-binding protein 3-like protein 2 isoform X2 [K09048]
- CREB3L1 (102268154): cyclic AMP-responsive element-binding protein 3-like protein 1 [K09048]
- CREB3L3 (102271999): cyclic AMP-responsive element-binding protein 3-like protein 3 isoform X1 [K09048]
- CREB3 (102277321): cyclic AMP-responsive element-binding protein 3 [K09048]
- CREB3L4 (102281505): cyclic AMP-responsive element-binding protein 3-like protein 4 isoform X1 [K09048]
- ATF6B (102288212): cyclic AMP-dependent transcription factor ATF-6 beta isoform X4 [K09049]
- KIF5A (102282376): kinesin family member 5A [K10396; EC 5.6.1.3]
- KIF5C (102285160): kinesin family member 5C [K10396; EC 5.6.1.3]
- KIF5B (102286740): kinesin family member 5B [K10396; EC 5.6.1.3]
- PPP2R3C (102270172): serine/threonine-protein phosphatase 2A regulatory subunit B'' subunit gamma isoform X2 [K11583]
- PPP2R3B (102271235): serine/threonine-protein phosphatase 2A regulatory subunit B'' subunit beta isoform X1 [K11583]
- PPP2R3A (102282136): serine/threonine-protein phosphatase 2A regulatory subunit B'' subunit alpha isoform X3 [K11583]
- PPP2R5E (102278065): serine/threonine-protein phosphatase 2A 56 kDa regulatory subunit epsilon isoform isoform X1 [K11584]
- PPP2R5C (102279156): serine/threonine-protein phosphatase 2A 56 kDa regulatory subunit gamma isoform isoform X1 [K11584]
- PPP2R5D (102286395): serine/threonine-protein phosphatase 2A 56 kDa regulatory subunit delta isoform [K11584]
- PPP2R5B (102287801): serine/threonine-protein phosphatase 2A 56 kDa regulatory subunit beta isoform isoform X1 [K11584]
- PPP2R5A (102288145): serine/threonine-protein phosphatase 2A 56 kDa regulatory subunit alpha isoform [K11584]
- CALY (102279255): calcyon neuron specific vesicular protein [K15493]
- PPP1R1B (102266182): protein phosphatase 1 regulatory inhibitor subunit 1B [K15494]
- PRKCB (102274116): protein kinase C beta type isoform X1 [K19662; EC 2.7.11.13]
- PRKCG (102265831): protein kinase C gamma type [K19663; EC 2.7.11.13]

This pathway is Dopaminergic synapse - Bos mutus (wild yak).
KEGG pathway bom04728
Class: Organismal Systems > Nervous system
